# Pyrimidine metabolism - Mesomycoplasma molare
KEGG pathway mmol00240
Organism: Mesomycoplasma molare (Prokaryotes > Bacteria > Mycoplasmatota > Mesomycoplasma)
Projected from a reference pathway through KEGG orthologs, so not all of it need apply to this organism.
Only part of this genome's gene assignments is listed here.
Class: Metabolism > Nucleotide metabolism

Reactions
UMP <=> UDP. ATP + UMP <=> ADP + UDP (R00158, EC 2.7.4.22). Catalysed by uridylate kinase: pyrH (NX772_00680).
Uracil => UMP. UMP + Diphosphate <=> Uracil + 5-Phospho-alpha-D-ribose 1-diphosphate (R00966, EC 2.4.2.9). Catalysed by uracil phosphoribosyltransferase: upp (NX772_01180).
Deoxyuridine => dUMP. ATP + Deoxyuridine <=> ADP + dUMP (R02099, EC 2.7.1.21). Catalysed by thymidine kinase: NX772_00635.
Thymidine => dTMP. ATP + Thymidine <=> ADP + dTMP (R01567, EC 2.7.1.21). Catalysed by thymidine kinase: NX772_00635.
CMP <=> CDP. ATP + CMP <=> ADP + CDP (R00512, EC 2.7.4.25). Catalysed by CMP/dCMP kinase: cmk (NX772_03295).
dCMP <=> dCDP. ATP + dCMP <=> ADP + dCDP (R01665, EC 2.7.4.25). Catalysed by CMP/dCMP kinase: cmk.
Deoxycytidine => Deoxyuridine. Deoxycytidine + H2O <=> Deoxyuridine + Ammonia (R02485, EC 3.5.4.5). Catalysed by cytidine deaminase: cdd (NX772_01780).
Cytidine => Uridine. Cytidine + H2O <=> Uridine + Ammonia (R01878, EC 3.5.4.5). Catalysed by cytidine deaminase: cdd.
